L-arginine biosynthesis in Saccharolobus islandicus REY15A

Class: Amino-acid biosynthesis. Proteins placed by automatic annotation (unreviewed entries).

Sub-pathway: carbamoyl phosphate from bicarbonate
Step 1 of 1: carbamoyl-phosphate synthase (glutamine-hydrolyzing) (EC 6.3.5.5). Genes: carA (SiRe_1370, F0NI72)
  hydrogencarbonate + L-glutamine + 2 ATP + H2O = carbamoyl phosphate + L-glutamate + 2 ADP + phosphate + 2 H(+) [RHEA:18633]
  L-glutamine + H2O = L-glutamate + NH4(+) [RHEA:15889]
Step 1 of 1: carbamoyl-phosphate synthase (glutamine-hydrolyzing) (EC 6.3.5.5); carbamoyl-phosphate synthase (ammonia) (EC 6.3.4.16). Genes: carB (SiRe_1369, F0NI71)
  hydrogencarbonate + L-glutamine + 2 ATP + H2O = carbamoyl phosphate + L-glutamate + 2 ADP + phosphate + 2 H(+) [RHEA:18633]
  hydrogencarbonate + NH4(+) + 2 ATP = carbamoyl phosphate + 2 ADP + phosphate + 2 H(+) [RHEA:18029]

Sub-pathway: L-arginine from L-ornithine and carbamoyl phosphate
Step 2 of 3: argininosuccinate synthase (EC 6.3.4.5). Genes: argG (SiRe_1372, F0NI74)
  L-citrulline + L-aspartate + ATP = 2-(N(omega)-L-arginino)succinate + AMP + diphosphate + H(+) [RHEA:10932]
Step 3 of 3: argininosuccinate lyase (EC 4.3.2.1). Genes: argH (SiRe_1371, F0NI73)
  2-(N(omega)-L-arginino)succinate = fumarate + L-arginine [RHEA:24020]

Not placed at a step:
Member: [amino-group carrier protein]-6-phospho-L-2-aminoadipate reductase (EC 1.2.1.103); [amino-group carrier protein]-5-phospho-L-glutamate reductase (EC 1.2.1.106). Genes: lysY (SiRe_1855, F0NI33)
  [amino-group carrier protein]-C-terminal-N-(1-carboxy-5-oxopentan-1-yl)-L-glutamine + phosphate + NADP(+) = [amino-group carrier protein]-C-terminal-N-(1-carboxy-5-phosphooxy-5-oxopentan-1-yl)-L-glutamine + NADPH + H(+) [RHEA:41948]
  [amino-group carrier protein]-C-terminal-gamma-(L-glutamyl-5-semialdehyde)-L-glutamate + phosphate + NADP(+) = [amino-group carrier protein]-C-terminal-gamma-(5-phospho-L-glutamyl)-L-glutamate + NADPH + H(+) [RHEA:52668]
Member: [amino group carrier protein]-gamma-(L-lysyl)-L-glutamate aminotransferase (EC 2.6.1.118); [amino-group carrier protein]-gamma-(L-ornithyl)-L-glutamate aminotransferase (EC 2.6.1.124). Genes: lysJ (SiRe_1850, F0NI28)
  [amino-group carrier protein]-C-terminal-gamma-(L-lysyl)-L-glutamate + 2-oxoglutarate = [amino-group carrier protein]-C-terminal-N-(1-carboxy-5-oxopentan-1-yl)-L-glutamine + L-glutamate [RHEA:41952]
  [amino-group carrier protein]-C-terminal-gamma-(L-ornithyl)-L-glutamate + 2-oxoglutarate = [amino-group carrier protein]-C-terminal-gamma-(L-glutamyl-5-semialdehyde)-L-glutamate + L-glutamate [RHEA:52672]
Member: [amino group carrier protein]-lysine hydrolase (EC 3.5.1.130); [amino group carrier protein]-ornithine hydrolase (EC 3.5.1.132). Genes: lysK (SiRe_1849, F0NI27)
  [amino-group carrier protein]-C-terminal-gamma-(L-lysyl)-L-glutamate + H2O = [amino-group carrier protein]-C-terminal-L-glutamate + L-lysine [RHEA:48684]
  [amino-group carrier protein]-C-terminal-gamma-(L-ornithyl)-L-glutamate + H2O = [amino-group carrier protein]-C-terminal-L-glutamate + L-ornithine [RHEA:52676]
Member: [amino-group carrier protein]-L-glutamate 6-kinase (EC 2.7.2.19); [amino-group carrier protein]-L-2-aminoadipate 6-kinase (EC 2.7.2.17). Genes: lysZ (SiRe_1854, F0NI32)
  [amino-group carrier protein]-C-terminal-gamma-(L-glutamyl)-L-glutamate + ATP = [amino-group carrier protein]-C-terminal-gamma-(5-phospho-L-glutamyl)-L-glutamate + ADP [RHEA:52632]
  [amino-group carrier protein]-C-terminal-N-(1,4-dicarboxybutan-1-yl)-L-glutamine + ATP = [amino-group carrier protein]-C-terminal-N-(1-carboxy-5-phosphooxy-5-oxopentan-1-yl)-L-glutamine + ADP [RHEA:41944]
